Tricarboxylic acid cycle in Penicillium camemberti FM 013

Class: Carbohydrate metabolism. Proteins placed by automatic annotation (unreviewed entries).

Sub-pathway: succinate from succinyl-CoA (ligase route)
Step 1 of 1: succinate--CoA ligase (ADP-forming) (EC 6.2.1.5). Genes: PCAMFM013_S010g000321 (A0A0G4PC42), PCAMFM013_S018g000230 (A0A0G4PJF2)
  succinate + ATP + CoA = succinyl-CoA + ADP + phosphate [RHEA:17661]

Sub-pathway: fumarate from succinate (eukaryal route)
Step 1 of 1: succinate dehydrogenase (EC 1.3.5.1). Genes: PCAMFM013_S004g000251 (A0A0G4P1V2), PCAMFM013_S035g000030 (A0A0G4PSI2)
  a quinone + succinate = fumarate + a quinol [RHEA:40523]

Not placed at a step:
Other members. Genes: PCAMFM013_S005g000063 (A0A0G4P3N4)
